One subsystem of Psychrobacter_glaciei_S31_bc26_testmultiplegenomes (TheMEMOLab/SalmonMicrobialGenomeAtlas_SMGA), a genome-scale metabolic model of Psychrobacter glaciei: 8 reactions and 6 genes.

1. ATP:2-deoxy-5-hydroxymethylcytidine-5-diphosphate phosphotransferase
   2-Deoxy-5-hydroxymethylcytidine-5-diphosphate + ATP ⇌ 2-Deoxy-5-hydroxymethylcytidine-5-triphosphate + ADP  (cytosol)
   Genes: Psychrobacter_glaciei_S31_bc26__testmultiplegenomes.RAST.CDS.1901

2. DUTP Diphosphatase, EC 3.6.1.-, 3.6.1.23, 3.6.1.9
   dUTP + H2O → dUMP + H+ + Diphosphate  (cytosol)
   Genes: Psychrobacter_glaciei_S31_bc26__testmultiplegenomes.RAST.CDS.1976

3. 5-Nucleotidase (dUMP), EC 3.1.3.5, 3.1.3.89
   dUMP + H2O → Deoxyuridine + phosphate  (cytosol)
   Genes: Psychrobacter_glaciei_S31_bc26__testmultiplegenomes.RAST.CDS.1888 or Psychrobacter_glaciei_S31_bc26__testmultiplegenomes.RAST.CDS.1888 or Psychrobacter_glaciei_S31_bc26__testmultiplegenomes.RAST.CDS.116 or Psychrobacter_glaciei_S31_bc26__testmultiplegenomes.RAST.CDS.2509

4. 5-Nucleotidase (dCMP), EC 3.1.3.5, 3.1.3.89
   dCMP + H2O → Deoxycytidine + phosphate  (cytosol)
   Genes: Psychrobacter_glaciei_S31_bc26__testmultiplegenomes.RAST.CDS.1888 or Psychrobacter_glaciei_S31_bc26__testmultiplegenomes.RAST.CDS.116 or Psychrobacter_glaciei_S31_bc26__testmultiplegenomes.RAST.CDS.2509

5. 5-Nucleotidase (CMP), EC 3.1.3.5, 3.1.3.91
   CMP + H2O → Cytidine + phosphate  (cytosol)
   Genes: Psychrobacter_glaciei_S31_bc26__testmultiplegenomes.RAST.CDS.2509 or Psychrobacter_glaciei_S31_bc26__testmultiplegenomes.RAST.CDS.116 or Psychrobacter_glaciei_S31_bc26__testmultiplegenomes.RAST.CDS.1888

6. 5-Nucleotidase (dTMP), EC 3.1.3.35, 3.1.3.5, 3.1.3.89
   dTMP + H2O → phosphate + Thymidine  (cytosol)
   Genes: Psychrobacter_glaciei_S31_bc26__testmultiplegenomes.RAST.CDS.2509 or Psychrobacter_glaciei_S31_bc26__testmultiplegenomes.RAST.CDS.116 or Psychrobacter_glaciei_S31_bc26__testmultiplegenomes.RAST.CDS.1888

7. P1,P4-Bis(5-nucleosyl)-tetraphosphate nucleotidohydrolase
   H2O + P1,P4-Bis(5-uridyl) tetraphosphate; UppppU ⇌ 2 H+ + UMP + UTP  (cytosol)
   Genes: Psychrobacter_glaciei_S31_bc26__testmultiplegenomes.RAST.CDS.1079

8. 5-Nucleotidase (UMP), EC 3.1.3.5
   H2O + UMP → phosphate + Uridine  (cytosol)
   Genes: Psychrobacter_glaciei_S31_bc26__testmultiplegenomes.RAST.CDS.2509 or Psychrobacter_glaciei_S31_bc26__testmultiplegenomes.RAST.CDS.116 or Psychrobacter_glaciei_S31_bc26__testmultiplegenomes.RAST.CDS.1888

Subsystem: Pyrimidine catabolism